Vitamin B2 metabolism in Alistipes sp HGB5
Subsystem of AGORA2 Alistipes sp HGB5, a genome-scale metabolic model of Alistipes sp HGB5, version 2.01. It holds 9 reactions and 10 genes.

reaction | equation | compartment | EC | gene rule | PMID
3,4-Dihydroxy-2-butanone-4-phosphate synthase | D-ribulose 5-phosphate(2-) => 3,4-dihydroxy-2-butanone 4-phosphate + Formate + proton | cytosol | 4.1.99.12 | HMPREF9720_RS09990 and HMPREF9720_RS09990 | -
riboflavin synthase | 4-(1-D-Ribitylamino)-5-aminouracil + 3,4-dihydroxy-2-butanone 4-phosphate => 6,7-Dimethyl-8-(1-D-ribityl)lumazine + 2 Water + hydrogenphosphate | cytosol | 2.5.1.9 | HMPREF9720_RS03160 | -
riboflavin synthase | 2 6,7-Dimethyl-8-(1-D-ribityl)lumazine => 4-(1-D-Ribitylamino)-5-aminouracil + Riboflavin | cytosol | 2.5.1.9 | HMPREF9720_RS04050 | -
Riboflavin Kinase | ATP + Riboflavin => ADP + FMN + proton | cytosol | 2.7.1.26 | (HMPREF9720_RS12320 or HMPREF9720_RS13800 or HMPREF9720_RS12325) and (HMPREF9720_RS12325 or HMPREF9720_RS13800 or HMPREF9720_RS12320) | -
FMN Adenylyltransferase | ATP + FMN + proton => Flavin adenine dinucleotide oxidized + Diphosphate | cytosol | 2.7.7.2 | (HMPREF9720_RS12325 or HMPREF9720_RS12320 or HMPREF9720_RS13800) and (HMPREF9720_RS12325 or HMPREF9720_RS13800 or HMPREF9720_RS12320) | -
GTP cyclohydrolase II | GTP + 3 Water => 2,5-Diamino-6-hydroxy-4-(5-phosphoribosylamino)-pyrimidine + Formate + 2 proton + Diphosphate | cytosol | 3.5.4.25 | HMPREF9720_RS09990 | -
diaminohydroxyphosphoribosylaminopyrimidine deaminase | 2,5-Diamino-6-hydroxy-4-(5-phosphoribosylamino)-pyrimidine + Water + proton => 5-Amino-6-(5-phosphoribosylamino)uracil + Ammonium | cytosol | 3.5.4.26 | HMPREF9720_RS13680 | -
GTP diphosphokinase | ATP + GTP => AMP + Guanosine 3-diphosphate 5-triphosphate + proton | cytosol | 2.7.6.5 | HMPREF9720_RS07445 or HMPREF9720_RS10230 | -
5-Nucleotidase (dTMP) | Water + NMN => hydrogenphosphate + N-Ribosylnicotinamide | cytosol | 3.1.3.35, 3.1.3.5, 3.1.3.89 | HMPREF9720_RS03020 | -